A KEGG organism pathway
Organism: Paenibacillus lycopersici (Prokaryotes > Bacteria > Bacilli > Paenibacillus)
Derived from the reference map by orthology, which does not show that the pathway is active here.

[Reaction sequence 1 (genes listed for only part of it)]
(1) Malonyl-[acyl-carrier protein] => Malonyl-[acp] methyl ester. Reaction R09543. No gene is listed for this step.
(2) Malonyl-[acp] methyl ester => 3-Ketoglutaryl-[acp] methyl ester. Malonyl-[acp] methyl ester + Malonyl-[acyl-carrier protein] <=> 3-Ketoglutaryl-[acp] methyl ester + CO2 + Acyl-carrier protein (R10115, EC 2.3.1.179). Catalysed by 3-oxoacyl-[acyl-carrier-protein] synthase II: fabF (GXP70_12160), fabF (GXP70_18405), GXP70_19530.
(3) 3-Ketoglutaryl-[acp] methyl ester => 3-Hydroxyglutaryl-[acp] methyl ester. 3-Ketoglutaryl-[acp] methyl ester + NADPH + H+ <=> 3-Hydroxyglutaryl-[acp] methyl ester + NADP+ (R10116, EC 1.1.1.100). Catalysed by 3-oxoacyl-[acyl-carrier protein] reductase: GXP70_00200, GXP70_08715, GXP70_09880, fabG (GXP70_12150), GXP70_12915, GXP70_13680, GXP70_19520, GXP70_22115, GXP70_27040, GXP70_29300.
(4) 3-Hydroxyglutaryl-[acp] methyl ester => Enoylglutaryl-[acp] methyl ester. 3-Hydroxyglutaryl-[acp] methyl ester <=> Enoylglutaryl-[acp] methyl ester + H2O (R10117, EC 4.2.1.59). Catalysed by 3-hydroxyacyl-[acyl-carrier-protein] dehydratase: fabZ (GXP70_06510), fabZ (GXP70_28300).
(5) Enoylglutaryl-[acp] methyl ester => Glutaryl-[acp] methyl ester. Enoylglutaryl-[acp] methyl ester + NADPH + H+ <=> Glutaryl-[acp] methyl ester + NADP+ (R10118, EC 1.3.1.10). Catalysed by enoyl-[acyl-carrier protein] reductase I: fabI (GXP70_04425).
(6) Glutaryl-[acp] methyl ester => 3-Ketopimeloyl-[acp] methyl ester. Glutaryl-[acp] methyl ester + Malonyl-[acyl-carrier protein] <=> 3-Ketopimeloyl-[acp] methyl ester + CO2 + Acyl-carrier protein (R10119, EC 2.3.1.179). Catalysed by 3-oxoacyl-[acyl-carrier-protein] synthase II: fabF, GXP70_19530.
(7) 3-Ketopimeloyl-[acp] methyl ester => 3-Hydroxypimeloyl-[acp] methyl ester. 3-Ketopimeloyl-[acp] methyl ester + NADPH + H+ <=> 3-Hydroxypimeloyl-[acp] methyl ester + NADP+ (R10120, EC 1.1.1.100). Catalysed by 3-oxoacyl-[acyl-carrier protein] reductase: GXP70_00200, GXP70_08715, GXP70_09880, fabG, GXP70_12915, GXP70_13680, GXP70_19520, GXP70_22115, GXP70_27040, GXP70_29300.
(8) 3-Hydroxypimeloyl-[acp] methyl ester => Enoylpimeloyl-[acp] methyl ester. 3-Hydroxypimeloyl-[acp] methyl ester <=> Enoylpimeloyl-[acp] methyl ester + H2O (R10121, EC 4.2.1.59). Catalysed by 3-hydroxyacyl-[acyl-carrier-protein] dehydratase: fabZ.
(9) Enoylpimeloyl-[acp] methyl ester => Pimeloyl-[acyl-carrier protein] methyl ester. Enoylpimeloyl-[acp] methyl ester + NADPH + H+ <=> Pimeloyl-[acyl-carrier protein] methyl ester + NADP+ (R10122, EC 1.3.1.10). Catalysed by enoyl-[acyl-carrier protein] reductase I: fabI.
(10) Pimeloyl-[acyl-carrier protein] methyl ester => Pimeloyl-[acyl-carrier protein]. Reaction R09725. No gene is listed for this step.

[Further reactions]
  Biotin => Biotinyl-5'-AMP. ATP + Biotin <=> Diphosphate + Biotinyl-5'-AMP (R01074, EC 6.3.4.15). Catalysed by BirA family transcriptional regulator, biotin operon repressor / biotin---[acetyl-CoA-carboxylase] ligase: GXP70_11890.
  Biotinyl-5'-AMP => Holo-[carboxylase]. Biotinyl-5'-AMP + Apo-[carboxylase] <=> AMP + Holo-[carboxylase] (R05145, EC 6.3.4.15). Catalysed by BirA family transcriptional regulator, biotin operon repressor / biotin---[acetyl-CoA-carboxylase] ligase: GXP70_11890.

Name of this pathway: Biotin metabolism - Paenibacillus lycopersici
KEGG pathway plyc00780
Class: Metabolism > Metabolism of cofactors and vitamins
